Phosphatidylcholine biosynthesis in Pan troglodytes

Class: Phospholipid metabolism. Proteins placed by automatic annotation (unreviewed entries).

Sub-pathway: phosphatidylcholine from phosphocholine
Step 1 of 2: choline-phosphate cytidylyltransferase (EC 2.7.7.15). Genes: PCYT1B (H2QYF1), PCYT1A (K6ZCP8)
  phosphocholine + CTP + H(+) = CDP-choline + diphosphate [RHEA:18997]

Not placed at a step:
Member: phosphatidylethanolamine N-methyltransferase (EC 2.1.1.17); phosphatidyl-N-methylethanolamine N-methyltransferase (EC 2.1.1.71). Genes: PEMT (H2QCD5)
  a 1,2-diacyl-sn-glycero-3-phosphoethanolamine + S-adenosyl-L-methionine = a 1,2-diacyl-sn-glycero-3-phospho-N-methylethanolamine + S-adenosyl-L-homocysteine + H(+) [RHEA:11164]
  a 1,2-diacyl-sn-glycero-3-phospho-N-methylethanolamine + S-adenosyl-L-methionine = a 1,2-diacyl-sn-glycero-3-phospho-N,N-dimethylethanolamine + S-adenosyl-L-homocysteine + H(+) [RHEA:32735]
  a 1,2-diacyl-sn-glycero-3-phospho-N,N-dimethylethanolamine + S-adenosyl-L-methionine = a 1,2-diacyl-sn-glycero-3-phosphocholine + S-adenosyl-L-homocysteine + H(+) [RHEA:32739]
  1,2-di-(9Z,12Z-octadecadienoyl)-sn-glycero-3-phosphoethanolamine + S-adenosyl-L-methionine = 1,2-di-(9Z,12Z-octadecadienoyl)-sn-glycero-3-phospho-N-methylethanolamine + S-adenosyl-L-homocysteine + H(+) [RHEA:70739]
  1,2-di-(9Z,12Z-octadecadienoyl)-sn-glycero-3-phospho-N-methylethanolamine + S-adenosyl-L-methionine = 1,2-di-(9Z,12Z-octadecadienoyl)-sn-glycero-3-phospho-N,N-dimethylethanolamine + S-adenosyl-L-homocysteine + H(+) [RHEA:70743]
  1,2-di-(9Z,12Z,15Z-octadecatrienoyl)-sn-glycero-3-phospho-N,N-dimethylethanolamine + S-adenosyl-L-methionine = 1,2-di-(9Z,12Z,15Z-octadecatrienoyl)-sn-glycero-3-phosphocholine + S-adenosyl-L-homocysteine + H(+) [RHEA:70759]
  1-hexadecanoyl-2-(4Z,7Z,10Z,13Z,16Z,19Z-docosahexaenoyl)-sn-glycero-3-phospho-N-methylethanolamine + S-adenosyl-L-methionine = 1-hexadecanoyl-2-(4Z,7Z,10Z,13Z,16Z,19Z-docosahexaenoyl)-sn-glycero-3-phospho-N,N-dimethylethanolamine + S-adenosyl-L-homocysteine + H(+) [RHEA:70767]
  1,2-di-(9Z-octadecenoyl)-sn-glycero-3-phosphoethanolamine + S-adenosyl-L-methionine = 1,2-di-(9Z-octadecenoyl)-sn-glycero-3-phospho-N-methylethanolamine + S-adenosyl-L-homocysteine + H(+) [RHEA:70619]
  1,2-di-(9Z,12Z,15Z-octadecatrienoyl)-sn-glycero-3-phospho-N-methylethanolamine + S-adenosyl-L-methionine = 1,2-di-(9Z,12Z,15Z-octadecatrienoyl)-sn-glycero-3-phospho-N,N-dimethylethanolamine + S-adenosyl-L-homocysteine + H(+) [RHEA:70755]
  1,2-di-(9Z-octadecenoyl)-sn-glycero-3-phospho-N-methylethanolamine + S-adenosyl-L-methionine = 1,2-di-(9Z-octadecenoyl)-sn-glycero-3-phospho-N,N-dimethylethanolamine + S-adenosyl-L-homocysteine + H(+) [RHEA:46112]
  1,2-di-(9Z,12Z-octadecadienoyl)-sn-glycero-3-phospho-N,N-dimethylethanolamine + S-adenosyl-L-methionine = 1,2-di-(9Z,12Z-octadecadienoyl)-sn-glycero-3-phosphocholine + S-adenosyl-L-homocysteine + H(+) [RHEA:70747]
  1,2-di-(9Z-octadecenoyl)-sn-glycero-3-phospho-N,N-dimethylethanolamine + S-adenosyl-L-methionine = 1,2-di-(9Z-octadecenoyl)-sn-glycero-3-phosphocholine + S-adenosyl-L-homocysteine + H(+) [RHEA:70623]
  1-hexadecanoyl-2-(4Z,7Z,10Z,13Z,16Z,19Z-docosahexaenoyl)-sn-glycero-3-phosphoethanolamine + S-adenosyl-L-methionine = 1-hexadecanoyl-2-(4Z,7Z,10Z,13Z,16Z,19Z-docosahexaenoyl)-sn-glycero-3-phospho-N-methylethanolamine + S-adenosyl-L-homocysteine + H(+) [RHEA:70763]
  1-hexadecanoyl-2-(4Z,7Z,10Z,13Z,16Z,19Z-docosahexaenoyl)-sn-glycero-3-phospho-N,N-dimethylethanolamine + S-adenosyl-L-methionine = 1-hexadecanoyl-2-(4Z,7Z,10Z,13Z,16Z,19Z-docosahexaenoyl)-sn-glycero-3-phosphocholine + S-adenosyl-L-homocysteine + H(+) [RHEA:70771]
  1,2-di-(9Z,12Z,15Z-octadecatrienoyl)-sn-glycero-3-phosphoethanolamine + S-adenosyl-L-methionine = 1,2-di-(9Z,12Z,15Z-octadecatrienoyl)-sn-glycero-3-phospho-N-methylethanolamine + S-adenosyl-L-homocysteine + H(+) [RHEA:70751]
Member: phosphatidylethanolamine N-methyltransferase (EC 2.1.1.17); phosphatidyl-N-methylethanolamine N-methyltransferase (EC 2.1.1.71). Genes: PEMT (A0A2I3T7T1)
  a 1,2-diacyl-sn-glycero-3-phosphoethanolamine + S-adenosyl-L-methionine = a 1,2-diacyl-sn-glycero-3-phospho-N-methylethanolamine + S-adenosyl-L-homocysteine + H(+) [RHEA:11164]
  a 1,2-diacyl-sn-glycero-3-phospho-N,N-dimethylethanolamine + S-adenosyl-L-methionine = a 1,2-diacyl-sn-glycero-3-phosphocholine + S-adenosyl-L-homocysteine + H(+) [RHEA:32739]
  a 1,2-diacyl-sn-glycero-3-phospho-N-methylethanolamine + S-adenosyl-L-methionine = a 1,2-diacyl-sn-glycero-3-phospho-N,N-dimethylethanolamine + S-adenosyl-L-homocysteine + H(+) [RHEA:32735]
Member: phosphatidylethanolamine N-methyltransferase (EC 2.1.1.17); phosphatidyl-N-methylethanolamine N-methyltransferase (EC 2.1.1.71). Genes: PEMT (A0A2J8J342)
  a 1,2-diacyl-sn-glycero-3-phosphoethanolamine + S-adenosyl-L-methionine = a 1,2-diacyl-sn-glycero-3-phospho-N-methylethanolamine + S-adenosyl-L-homocysteine + H(+) [RHEA:11164]
  a 1,2-diacyl-sn-glycero-3-phospho-N,N-dimethylethanolamine + S-adenosyl-L-methionine = a 1,2-diacyl-sn-glycero-3-phosphocholine + S-adenosyl-L-homocysteine + H(+) [RHEA:32739]
  a 1,2-diacyl-sn-glycero-3-phospho-N-methylethanolamine + S-adenosyl-L-methionine = a 1,2-diacyl-sn-glycero-3-phospho-N,N-dimethylethanolamine + S-adenosyl-L-homocysteine + H(+) [RHEA:32735]
  1,2-di-(9Z,12Z-octadecadienoyl)-sn-glycero-3-phospho-N-methylethanolamine + S-adenosyl-L-methionine = 1,2-di-(9Z,12Z-octadecadienoyl)-sn-glycero-3-phospho-N,N-dimethylethanolamine + S-adenosyl-L-homocysteine + H(+) [RHEA:70743]
  1,2-di-(9Z-octadecenoyl)-sn-glycero-3-phospho-N-methylethanolamine + S-adenosyl-L-methionine = 1,2-di-(9Z-octadecenoyl)-sn-glycero-3-phospho-N,N-dimethylethanolamine + S-adenosyl-L-homocysteine + H(+) [RHEA:46112]
  1,2-di-(9Z-octadecenoyl)-sn-glycero-3-phosphoethanolamine + S-adenosyl-L-methionine = 1,2-di-(9Z-octadecenoyl)-sn-glycero-3-phospho-N-methylethanolamine + S-adenosyl-L-homocysteine + H(+) [RHEA:70619]
  1,2-di-(9Z,12Z,15Z-octadecatrienoyl)-sn-glycero-3-phospho-N,N-dimethylethanolamine + S-adenosyl-L-methionine = 1,2-di-(9Z,12Z,15Z-octadecatrienoyl)-sn-glycero-3-phosphocholine + S-adenosyl-L-homocysteine + H(+) [RHEA:70759]
  1-hexadecanoyl-2-(4Z,7Z,10Z,13Z,16Z,19Z-docosahexaenoyl)-sn-glycero-3-phosphoethanolamine + S-adenosyl-L-methionine = 1-hexadecanoyl-2-(4Z,7Z,10Z,13Z,16Z,19Z-docosahexaenoyl)-sn-glycero-3-phospho-N-methylethanolamine + S-adenosyl-L-homocysteine + H(+) [RHEA:70763]
  1-hexadecanoyl-2-(4Z,7Z,10Z,13Z,16Z,19Z-docosahexaenoyl)-sn-glycero-3-phospho-N,N-dimethylethanolamine + S-adenosyl-L-methionine = 1-hexadecanoyl-2-(4Z,7Z,10Z,13Z,16Z,19Z-docosahexaenoyl)-sn-glycero-3-phosphocholine + S-adenosyl-L-homocysteine + H(+) [RHEA:70771]
  1,2-di-(9Z,12Z-octadecadienoyl)-sn-glycero-3-phosphoethanolamine + S-adenosyl-L-methionine = 1,2-di-(9Z,12Z-octadecadienoyl)-sn-glycero-3-phospho-N-methylethanolamine + S-adenosyl-L-homocysteine + H(+) [RHEA:70739]
  1,2-di-(9Z,12Z-octadecadienoyl)-sn-glycero-3-phospho-N,N-dimethylethanolamine + S-adenosyl-L-methionine = 1,2-di-(9Z,12Z-octadecadienoyl)-sn-glycero-3-phosphocholine + S-adenosyl-L-homocysteine + H(+) [RHEA:70747]
  1-hexadecanoyl-2-(4Z,7Z,10Z,13Z,16Z,19Z-docosahexaenoyl)-sn-glycero-3-phospho-N-methylethanolamine + S-adenosyl-L-methionine = 1-hexadecanoyl-2-(4Z,7Z,10Z,13Z,16Z,19Z-docosahexaenoyl)-sn-glycero-3-phospho-N,N-dimethylethanolamine + S-adenosyl-L-homocysteine + H(+) [RHEA:70767]
  1,2-di-(9Z-octadecenoyl)-sn-glycero-3-phospho-N,N-dimethylethanolamine + S-adenosyl-L-methionine = 1,2-di-(9Z-octadecenoyl)-sn-glycero-3-phosphocholine + S-adenosyl-L-homocysteine + H(+) [RHEA:70623]
  1,2-di-(9Z,12Z,15Z-octadecatrienoyl)-sn-glycero-3-phospho-N-methylethanolamine + S-adenosyl-L-methionine = 1,2-di-(9Z,12Z,15Z-octadecatrienoyl)-sn-glycero-3-phospho-N,N-dimethylethanolamine + S-adenosyl-L-homocysteine + H(+) [RHEA:70755]
  1,2-di-(9Z,12Z,15Z-octadecatrienoyl)-sn-glycero-3-phosphoethanolamine + S-adenosyl-L-methionine = 1,2-di-(9Z,12Z,15Z-octadecatrienoyl)-sn-glycero-3-phospho-N-methylethanolamine + S-adenosyl-L-homocysteine + H(+) [RHEA:70751]
Other members. Genes: PEMT (K7B433), PCYT1B (A0A2I3T2T0)
